A KEGG organism pathway
Organism: Candidatus Midichloria mitochondrii (Prokaryotes > Bacteria > Alphaproteobacteria > Midichloria)
Derived from the reference map by orthology, which does not show that the pathway is active here.

Genes
  mutS (midi_00595): DNA mismatch repair protein [K03555]
  mutL (midi_00333): DNA mismatch repair protein [K03572]
  uvrD (midi_00750): DNA helicase II [K03657; EC 5.6.2.4]
  xseA (midi_00945): exodeoxyribonuclease VII large subunit [K03601; EC 3.1.11.6]
  xseB (midi_00649): exonuclease VII small subunit [K03602; EC 3.1.11.6]
  recJ (midi_00921): single-stranded-DNA-specific exonuclease RecJ [K07462; EC 3.1.-.-]
  midi_00535: single-strand DNA-binding protein [K03111]
  dnaE (midi_00357): DNA polymerase III, alpha subunit [K02337; EC 2.7.7.7]
  dnaN (midi_01164): DNA polymerase III, beta subunit [K02338; EC 2.7.7.7]
  dnaX (midi_00879): DNA polymerase III, gamma/tau subunits [K02343; EC 2.7.7.7]
  holA (midi_00156): DNA polymerase III subunit delta [K02340; EC 2.7.7.7]
  dnaQ (midi_01006): DNA polymerase III, epsilon subunit [K02342; EC 2.7.7.7]
  holC (midi_00640): DNA polymerase III subunit chi [K02339; EC 2.7.7.7]
  lig (midi_01121): DNA ligase [K01972; EC 6.5.1.2]
  dam (midi_00730): site-specific DNA adenine methylase [K06223; EC 2.1.1.72]
  dam (midi_01224): site-specific DNA adenine methylase [K06223; EC 2.1.1.72]

Name of this pathway: Mismatch repair - Candidatus Midichloria mitochondrii
KEGG pathway mmn03430
Class: Genetic Information Processing > Replication and repair
